Siroheme biosynthesis in Nocardioides baekrokdamisoli

Class: Porphyrin-containing compound metabolism. Proteins placed by automatic annotation (unreviewed entries).

Sub-pathway: sirohydrochlorin from precorrin-2
Step 1 of 1: precorrin-2 dehydrogenase (EC 1.3.1.76). Genes: Back2_02040 (A0A3G9IAX0)
  precorrin-2 + NAD(+) = sirohydrochlorin + NADH + 2 H(+) [RHEA:15613]
